L-threonine degradation via propanoate pathway in Diaphorobacter aerolatus

Class: Amino-acid degradation. Proteins placed by automatic annotation (unreviewed entries).

Sub-pathway: propanoate from L-threonine
Step 1 of 4: threonine ammonia-lyase (EC 4.3.1.19); L-serine ammonia-lyase (EC 4.3.1.17). Genes: H9K75_12445 (A0A7H0GFY8)
  L-threonine = 2-oxobutanoate + NH4(+) [RHEA:22108]
  L-serine = pyruvate + NH4(+) [RHEA:19169]
